Carbohydrate metabolism > sucrose metabolism > triose-phosphate translocation > triose phosphate:phosphate translocator
Punica granatum, MapMan bin assignment (PLAZA 5.0)

Identifier: 3.1.1.1
Parent bin: Carbohydrate metabolism > sucrose metabolism > triose-phosphate translocation

Genes assigned to this bin (2):
- PGR042G1640
- PGR119G1073
